MapMan bin: Solute transport > carrier-mediated transport > APC superfamily > AAAP family > amino acid transporter (LHT)
Species: Acer truncatum
Database: MapMan bin assignment (PLAZA 5.0)
Identifier: 24.2.3.4.2
Parent bin: Solute transport > carrier-mediated transport > APC superfamily > AAAP family

Genes assigned to this bin (11):
Atru.chr5.3487 Atru.chr11.1337 Atru.chr11.1334 Atru.chr2.2417 Atru.chr6.2495 Atru.chr12.665 Atru.chr13.167 Atru.chr12.666 Atru.chr13.600 Atru.chr13.2421 Atru.chr6.2497
